L-alanine degradation via transaminase pathway in Fusarium culmorum

Class: Amino-acid degradation. Proteins placed by automatic annotation (unreviewed entries).

Other members. Genes: FCULG_00002141 (A0A2T4GL25)
